7,8-dihydroneopterin triphosphate biosynthesis in Candolleomyces aberdarensis

Class: Cofactor biosynthesis. Proteins placed by automatic annotation (unreviewed entries).

Other members. Genes: EST38_g58 (A0A4Q2DZJ4)
